A KEGG organism pathway
Organism: Pectobacterium atrosepticum JG10-08 (Prokaryotes > Bacteria > Enterobacteria > Pectobacterium)
Derived from the reference map by orthology, which does not show that the pathway is active here.

## Reactions
Urea => Urea-1-carboxylate. ATP + Urea + HCO3- <=> ADP + Orthophosphate + Urea-1-carboxylate (R00774, EC 6.3.4.6). Catalysed by urea/guanidine carboxylase: EV46_09205, EV46_10250.
Urea-1-carboxylate => CO2. Urea-1-carboxylate + H2O <=> 2 CO2 + 2 Ammonia (R00005, EC 3.5.1.54). Catalysed by allophanate hydrolase: EV46_10245.
ATP + Guanidine + HCO3- <=> ADP + Orthophosphate + Carboxyguanidine (R13626, EC 6.3.4.26). Catalysed by urea/guanidine carboxylase: EV46_09205, EV46_10250.
Carboxyguanidine + H2O <=> Urea-1-carboxylate + Ammonia (R13628, EC 3.5.1.140). Catalysed by carboxyguanidine deiminase: EV46_09190; carboxyguanidine deiminase: EV46_09195.

This pathway is Atrazine degradation - Pectobacterium atrosepticum JG10-08.
KEGG pathway patr00791
Class: Metabolism > Xenobiotics biodegradation and metabolism
